One subsystem of EMBL GEMs Sphingomonas pituitosa NBRC 102491, a genome-scale metabolic model of Sphingomonas pituitosa NBRC 102491: 3 reactions and 4 genes.
The model file names no subsystems; reactions are grouped by the subsystem or pathway that their identifiers have in BiGG, VMH, KEGG or MetaCyc, so a group may be only a fragment of its pathway.

reaction | equation | compartment | EC | gene rule | PMID
HSDx | L-Homoserine + NAD+ <=> L-Aspartate 4-semialdehyde + H+ + NADH | cytosol | 1.1.1.3 | WP_066721289.1 | -
L-allo-Threonine Aldolase | L-Allo-threonine => Acetaldehyde + Glycine | cytosol | 4.1.2.5 | WP_066719102.1 or WP_066720111.1 | -
Threonine aldolase | L-Threonine => Acetaldehyde + Glycine | cytosol | 4.1.2.5 | WP_066719102.1 or WP_066720111.1 or WP_066724678.1 | -

Genes: WP_066721289.1, WP_066719102.1, WP_066720111.1, WP_066724678.1

Subsystem: Glycine, serine, alanine, and threonine metabolism